Glycerol degradation via glycerol kinase pathway in Haloterrigena salina JCM 13891

Class: Polyol metabolism. Proteins placed by automatic annotation (unreviewed entries).

Sub-pathway: sn-glycerol 3-phosphate from glycerol
Step 1 of 1: glycerol kinase (EC 2.7.1.30). Genes: glpK (C477_08998, M0C896)
  glycerol + ATP = sn-glycerol 3-phosphate + ADP + H(+) [RHEA:21644]

Sub-pathway: glycerone phosphate from sn-glycerol 3-phosphate (anaerobic route)
Step 1 of 1: glycerol-3-phosphate dehydrogenase (EC 1.1.5.3). Genes: C477_09003 (M0C861)
  a quinone + sn-glycerol 3-phosphate = dihydroxyacetone phosphate + a quinol [RHEA:18977]
